L-tryptophan degradation via kynurenine pathway in Mytilus galloprovincialis

Class: Amino-acid degradation. Proteins placed by automatic annotation (unreviewed entries).

Sub-pathway: L-kynurenine from L-tryptophan
Step 1 of 2: tryptophan 2,3-dioxygenase (EC 1.13.11.11). Genes: MGAL_10B011602 (A0A8B6BRX6)
  L-tryptophan + O2 = N-formyl-L-kynurenine [RHEA:24536]
Step 2 of 2: arylformamidase (EC 3.5.1.9). Genes: MGAL_10B078073 (A0A8B6HD51)
  N-formyl-L-kynurenine + H2O = L-kynurenine + formate + H(+) [RHEA:13009]
